Organism: Mus musculus (translated from human by orthology)
Evidence: text mining, prediction, high-throughput screens or automatic expansion of pathway diagrams; not curated as such by hand

Text-mined or predicted regulation:
Transcription factors without a cited paper, each regulates transcription of [this gene product]: Ctcf, E2f1, Fos, Foxa1, Gata2, Gata3, Runx1, Stat1, Tal1 [PAZAR, DoRothEA confidence D]

Target: Enthd1
Identifier: E9Q1Z2